A KEGG organism pathway
Organism: Priestia megaterium QM B1551 (Prokaryotes > Bacteria > Bacilli > Priestia)
The steps and any description are KEGG's general ones. This genome's genes are matched to them by orthology.

[Reactions]
Digalactosylceramide => Galactosylceramide. Digalactosylceramide + H2O <=> Galactosylceramide + D-Galactose (R04019, EC 3.2.1.22). Catalysed by alpha-galactosidase: melA (BMQ_2753); alpha-galactosidase: BMQ_0457.
Lactosylceramide => Glucosylceramide. Lactosylceramide + H2O <=> Glucosylceramide + D-Galactose (R03355, EC 3.2.1.23). Catalysed by beta-galactosidase: lacZ (BMQ_2169).
alpha-D-Galactosyl-(1->4)-beta-D-galactosyl-(1->4)-beta-D-glucosyl-(1<->1)-ceramide => Lactosylceramide. alpha-D-Galactosyl-(1->4)-beta-D-galactosyl-(1->4)-beta-D-glucosyl-(1<->1)-ceramide + H2O <=> D-Galactose + Lactosylceramide (R03618, EC 3.2.1.22). Catalysed by alpha-galactosidase: melA; alpha-galactosidase: BMQ_0457.

Name of this pathway: Sphingolipid metabolism - Priestia megaterium QM B1551
KEGG pathway bmq00600
Class: Metabolism > Lipid metabolism
